Lysine metabolism in Nitrincola nitratireducens AK23
Subsystem of EMBL GEMs Nitrincola nitratireducens AK23, a genome-scale metabolic model of Nitrincola nitratireducens AK23. It holds 16 reactions and 10 genes.
The model file names no subsystems; reactions are grouped by the subsystem or pathway that their identifiers have in BiGG, VMH, KEGG or MetaCyc, so a group may be only a fragment of its pathway.

- L-Lysine + O2 => CO2 + H+ + H2O + 5-Aminopentanamide in the cytosol. Lysine oxygenase (EC 1.13.12.2), encoded by WP_036509018.1.
- H2O + 5-Aminopentanamide => 5-Aminopentanoate + Ammonia in the cytosol. APENTAMAH (EC 3.5.1.30), encoded by WP_036509015.1.
- 2-Oxoglutarate + 5-Aminopentanoate <=> L-Glutamate + 5-Oxopentanoate in the cytosol. 5-aminopentanoate:2-oxoglutarate aminotransferase (EC 2.6.1.48), no gene assigned.
- L-Glutamate + 2 Oxoadipate <=> 2-Oxoglutarate + L 2 Aminoadipate in the cytosol. 2 aminoadipate transaminase (EC 2.6.1.39), no gene assigned.
- 2-Oxoglutarate + D-Lysine <=> D-Glutamate + 6-Amino-2-oxohexanoate in the cytosol. D Lysine2 oxoglutarate aminotransferase, no gene assigned.
- 6-Amino-2-oxohexanoate <=> H2O + Delta1-Piperideine-2-carboxylate in the cytosol. PPD2CSPp spontaneous cyclization reaction, no gene assigned.
- H+ + Nicotinamide adenine dinucleotide phosphate - reduced + Delta1-Piperideine-2-carboxylate => Nicotinamide adenine dinucleotide phosphate + L-Pipecolate in the cytosol. L PipecolateNADP 2 oxidoreductase (EC 1.5.1.21), no gene assigned.
- O2 + L-Pipecolate => H+ + Hydrogen peroxide + 2,3,4,5-Tetrahydropyridine-2-carboxylate in the cytosol. L Pipecolateoxygen 1 6 oxidoreductase (EC 1.5.3.7), encoded by WP_036507736.1.
- H+ + H2O + 2,3,4,5-Tetrahydropyridine-2-carboxylate <=> L 2 Aminoadipate 6 semialdehyde in the cytosol. AAPSAS (EC 1.2.1.31, 1.4.1.18), no gene assigned.
- H2O + Nicotinamide adenine dinucleotide + L 2 Aminoadipate 6 semialdehyde => 2 H+ + Nicotinamide adenine dinucleotide - reduced + L 2 Aminoadipate in the cytosol. L-aminoadipate-semialdehyde dehydrogenase (NADH) (EC 1.2.1.31), encoded by WP_036507739.1.
- H2O + Nicotinamide adenine dinucleotide + 5-Oxopentanoate => 2 H+ + Nicotinamide adenine dinucleotide - reduced + Glutarate in the cytosol. Glutarate-semialdehyde:NAD+ oxidoreductase (EC 1.2.1.20), encoded by WP_036506840.1 or WP_036511316.1.
- ATP + Coenzyme A + Glutarate => ADP + Phosphate + Glutaryl-CoA in the cytosol. Glutaryl-CoA synthetase (EC 6.2.1.6), encoded by WP_036507100.1.
- Flavin adenine dinucleotide oxidized + H+ + Glutaryl-CoA => Crotonoyl-CoA + CO2 + Flavin adenine dinucleotide reduced in the cytosol. Glutaryl-CoA dehydrogenase (citosol) (EC 1.3.99.7), encoded by WP_036506835.1.
- L-Lysine <=> D-Lysine in the cytosol. Lysine racemase (EC 5.1.1.9), no gene assigned.
- H+ + 2 Oxoadipate + Lipoamide => CO2 + S-Glutaryldihydrolipoamide in the cytosol. 2 Oxoadipatelipoamde 2 oxidoreductase decarboxylating and acceptor succinylating (EC 1.2.4.2), encoded by WP_036507096.1.
- Coenzyme A + S-Glutaryldihydrolipoamide => Dihydrolipoamide + Glutaryl-CoA in the cytosol. Glutaryl CoAdihydrolipoamide S succinyltransferase (EC 2.3.1.61), encoded by WP_081763681.1.